Aromatic amino acid biosynthesis in Corallococcus coralloides DSM 2259

Genome GCF_000255295.1 (Myxococcota); 18 of 23 orthologous groups present.

- AroGA, 3-deoxy-D-arabino-heptulosonate 7-phosphate (DAHP) synthase (COG2876; EC 2.5.1.54): COCOR_RS14800 (WP_014395785.1, 378 aa), COCOR_RS22565 (WP_083892159.1, 298 aa), COCOR_RS32920 (WP_014399377.1, 341 aa)
- AroG2, 3-deoxy-D-arabino-heptulosonate 7-phosphate (DAHP) synthase (COG3200; EC 2.5.1.54): COCOR_RS21870 (WP_014397187.1, 426 aa)
- AroB, 3-dehydroquinate synthetase (COG0337; EC 4.2.3.4): COCOR_RS22590 (WP_014397327.1, 356 aa)
- AroQ, 3-dehydroquinate dehydratase (COG0757; EC 4.2.1.10): COCOR_RS06515 (WP_043322672.1, 317 aa)
- AroE, Shikimate 5-dehydrogenase (COG0169; EC 1.1.1.25): COCOR_RS22580 (WP_085960262.1, 416 aa)
- AroK, Shikimate kinase (COG0703; EC 2.7.1.71): COCOR_RS22575 (WP_014397324.1, 158 aa)
- AroA, 5-enolpyruvylshikimate-3-phosphate synthase (COG0128; EC 2.5.1.19): COCOR_RS22595 (WP_014397328.1, 431 aa)
- AroC, Chorismate synthase (COG0082; EC 4.2.3.5): COCOR_RS22585 (WP_014397326.1, 339 aa)
- PheA, Chorismate mutase (COG1605; EC 5.4.99.5): COCOR_RS14810 (WP_014395787.1, 379 aa), COCOR_RS29460 (WP_014398685.1, 342 aa)
- PheA2, Prephenate dehydratase (COG0077; EC 4.2.1.51): COCOR_RS14805 (WP_014395786.1, 277 aa), COCOR_RS14810 (WP_014395787.1, 379 aa)
- TyrA, Prephenate dehydrogenase (COG0287; EC 1.3.1.12): COCOR_RS29460 (WP_014398685.1, 342 aa)
- TrpE, Anthranilate/para-aminobenzoate synthases component I (COG0147): COCOR_RS12825 (WP_193352539.1, 704 aa), COCOR_RS32965 (WP_014399386.1, 498 aa)
- PabA, Anthranilate/para-aminobenzoate synthase component II (glutamine amidotransferase) (COG0512): COCOR_RS12825 (WP_193352539.1, 704 aa), COCOR_RS32960 (WP_014399385.1, 187 aa)
- TrpD, Anthranilate phosphoribosyltransferase glycosyltransferase domain (COG0547; EC 2.4.2.18): COCOR_RS32925 (WP_014399378.1, 338 aa)
- TrpF, Phosphoribosylanthranilate isomerase (COG0135; EC 5.3.1.24): COCOR_RS32935 (WP_014399380.1, 210 aa)
- TrpC, Indole-3-glycerol phosphate synthase (COG0134; EC 4.1.1.48): COCOR_RS32930 (WP_014399379.1, 272 aa)
- TrpA, Tryptophan synthase alpha chain (COG0159; EC 4.2.1.20): COCOR_RS32945 (WP_014399382.1, 263 aa)
- TrpB, Tryptophan synthase beta chain (COG0133; EC 4.2.1.20): COCOR_RS32940 (WP_014399381.1, 401 aa)
Not found in this genome: AroG1 (COG0722), AroD (COG0710), AroK2 (COG1685), AroH (COG4401), TrpB2 (COG1350)
